L-histidine biosynthesis in Halostagnicola kamekurae

Class: Amino-acid biosynthesis. Proteins placed by automatic annotation (unreviewed entries).

Sub-pathway: L-histidine from 5-phospho-alpha-D-ribose 1-diphosphate
Step 1 of 9: ATP phosphoribosyltransferase (EC 2.4.2.17). Genes: hisG (SAMN04488556_0228, A0A1I6NZX6)
  1-(5-phospho-beta-D-ribosyl)-ATP + diphosphate = 5-phospho-alpha-D-ribose 1-diphosphate + ATP [RHEA:18473]
Step 2 of 9: phosphoribosyl-ATP diphosphatase (EC 3.6.1.31). Genes: hisE (SAMN04488556_1805, A0A1I6RI67)
  1-(5-phospho-beta-D-ribosyl)-ATP + H2O = 1-(5-phospho-beta-D-ribosyl)-5'-AMP + diphosphate + H(+) [RHEA:22828]
Step 3 of 9: phosphoribosyl-AMP cyclohydrolase (EC 3.5.4.19). Genes: hisI (SAMN04488556_0434, A0A1I6PAM1)
  1-(5-phospho-beta-D-ribosyl)-5'-AMP + H2O = 1-(5-phospho-beta-D-ribosyl)-5-[(5-phospho-beta-D-ribosylamino)methylideneamino]imidazole-4-carboxamide [RHEA:20049]
Step 4 of 9: 1-(5-phosphoribosyl)-5-[(5-phosphoribosylamino)methylideneamino]imidazole-4-carboxamide isomerase (EC 5.3.1.16). Genes: hisA (SAMN04488556_0401, A0A1I6P8Z1)
  1-(5-phospho-beta-D-ribosyl)-5-[(5-phospho-beta-D-ribosylamino)methylideneamino]imidazole-4-carboxamide = 5-[(5-phospho-1-deoxy-D-ribulos-1-ylimino)methylamino]-1-(5-phospho-beta-D-ribosyl)imidazole-4-carboxamide [RHEA:15469]
Step 5 of 9: imidazole glycerol-phosphate synthase (EC 4.3.2.10). Genes: hisF (SAMN04488556_1656, A0A1I6QX16)
  5-[(5-phospho-1-deoxy-D-ribulos-1-ylimino)methylamino]-1-(5-phospho-beta-D-ribosyl)imidazole-4-carboxamide + L-glutamine = D-erythro-1-(imidazol-4-yl)glycerol 3-phosphate + 5-amino-1-(5-phospho-beta-D-ribosyl)imidazole-4-carboxamide + L-glutamate + H(+) [RHEA:24793]
Step 5 of 9: imidazole glycerol-phosphate synthase (EC 4.3.2.10); glutaminase (EC 3.5.1.2). Genes: hisH (SAMN04488556_0793, A0A1I6PUT5)
  5-[(5-phospho-1-deoxy-D-ribulos-1-ylimino)methylamino]-1-(5-phospho-beta-D-ribosyl)imidazole-4-carboxamide + L-glutamine = D-erythro-1-(imidazol-4-yl)glycerol 3-phosphate + 5-amino-1-(5-phospho-beta-D-ribosyl)imidazole-4-carboxamide + L-glutamate + H(+) [RHEA:24793]
  L-glutamine + H2O = L-glutamate + NH4(+) [RHEA:15889]
Step 6 of 9: imidazoleglycerol-phosphate dehydratase (EC 4.2.1.19). Genes: hisB (SAMN04488556_0399, A0A1I6P8V5)
  D-erythro-1-(imidazol-4-yl)glycerol 3-phosphate = 3-(imidazol-4-yl)-2-oxopropyl phosphate + H2O [RHEA:11040]
Step 7 of 9: histidinol-phosphate transaminase (EC 2.6.1.9). Genes: hisC (SAMN04488556_2974, A0A1I6SXH2)
  L-histidinol phosphate + 2-oxoglutarate = 3-(imidazol-4-yl)-2-oxopropyl phosphate + L-glutamate [RHEA:23744]
Step 9 of 9: histidinol dehydrogenase (EC 1.1.1.23). Genes: hisD (SAMN04488556_2994, A0A1I6SYJ9)
  L-histidinol + 2 NAD(+) + H2O = L-histidine + 2 NADH + 3 H(+) [RHEA:20641]
